Urea degradation in Aspergillus minisclerotigenes

Class: Nitrogen metabolism. Proteins placed by automatic annotation (unreviewed entries).

Sub-pathway: CO(2) and NH(3) from urea (urease route)
Step 1 of 1: urease (EC 3.5.1.5). Genes: BDV30DRAFT_205818 (A0A5N6JFT3)
  urea + 2 H2O + H(+) = hydrogencarbonate + 2 NH4(+) [RHEA:20557]
